One subsystem of AGORA2 Bacteroides cellulosilyticus ERR2230100, a genome-scale metabolic model of Bacteroides cellulosilyticus ERR2230100, version 2.01: 3 reactions.

reaction | equation | compartment | EC | gene rule | PMID
beta-glucuronidase, hyaluronan degradation, periplasmatic | H2O + hyaluronan => D-glucuronate + hyaluronan degradation product 1 | periplasm | - | - | -
beta-N-acetylhexosaminidase, hyaluronan degradation, periplasmatic | H2O + hyaluronan degradation product 1 => N-acetyl-D-glucosamine + hyaluronan biosynthesis, precursor 1 | periplasm | - | - | -
beta-glucuronidase, hyaluronan degradation, periplasmatic | 2 H2O + hyaluronan biosynthesis, precursor 1 => N-acetyl-D-glucosamine + D-glucuronate | periplasm | - | - | -

Subsystem: Hyaluronan metabolism